Phosphatidylglycerol biosynthesis in Ruthenibacterium lactatiformans

Class: Phospholipid metabolism. Proteins placed by automatic annotation (unreviewed entries).

Sub-pathway: phosphatidylglycerol from CDP-diacylglycerol
Step 1 of 2: CDP-diacylglycerol--glycerol-3-phosphate 1-phosphatidyltransferase (EC 2.7.8.5). Genes: TQ39_17460 (A0A0D8IV09), TQ39_10605 (A0A0D8IZD5)
  a CDP-1,2-diacyl-sn-glycerol + sn-glycerol 3-phosphate = a 1,2-diacyl-sn-glycero-3-phospho-(1'-sn-glycero-3'-phosphate) + CMP + H(+) [RHEA:12593]
